Organism: Schaalia dentiphila ATCC 17982. Proteins placed by automatic annotation (unreviewed entries).

Sub-pathway: FMN from riboflavin (ATP route)
Step 1 of 1: riboflavin kinase (EC 2.7.1.26); FAD synthase (EC 2.7.7.2). Genes: ribF (ACTODO_01608, A7BD71)
  riboflavin + ATP = FMN + ADP + H(+) [RHEA:14357]
  FMN + ATP + H(+) = FAD + diphosphate [RHEA:17237]

Pathway: FMN biosynthesis (cofactor biosynthesis) in Schaalia dentiphila ATCC 17982.
